One subsystem of EMBL GEMs Lysinimicrobium flavum NBRC 109391, a genome-scale metabolic model of Lysinimicrobium flavum NBRC 109391: 22 reactions and 22 genes.
The model file names no subsystems; reactions are grouped by the subsystem or pathway that their identifiers have in BiGG, VMH, KEGG or MetaCyc, so a group may be only a fragment of its pathway.

- 4-Aminobutanoate + 2-Oxoglutarate => L-Glutamate + Succinic semialdehyde in the cytosol. 4-aminobutyrate transaminase (EC 2.6.1.19), encoded by WP_062287940.1 or WP_062287949.1 or WP_062287964.1.
- Acetyl-CoA + L-Glutamate => N-Acetyl-L-glutamate + Coenzyme A + H+ in the cytosol. N-acetylglutamate synthase (EC 2.3.1.1), encoded by WP_062294531.1.
- N-Acetyl-L-glutamate + ATP => N-Acetyl-L-glutamyl 5-phosphate + ADP in the cytosol. Acetylglutamate kinase (EC 2.7.2.8), encoded by WP_062294533.1.
- N-Acetyl-L-glutamate 5-semialdehyde + Nicotinamide adenine dinucleotide phosphate + Phosphate <=> N-Acetyl-L-glutamyl 5-phosphate + H+ + Nicotinamide adenine dinucleotide phosphate - reduced in the cytosol. N-acetyl-g-glutamyl-phosphate reductase (EC 1.2.1.38), encoded by WP_062294529.1.
- N2-Acetyl-L-ornithine + 2-Oxoglutarate <=> N-Acetyl-L-glutamate 5-semialdehyde + L-Glutamate in the cytosol. Acetylornithine transaminase (EC 2.6.1.11), encoded by WP_062294535.1.
- N-Acetyl-L-glutamate 5-semialdehyde + H2O => Acetate + L-Glutamate 5-semialdehyde in the cytosol. N-acetylornithine deacetylase, encoded by WP_062291174.1.
- L-Glutamate 5-semialdehyde => 1-Pyrroline-5-carboxylate + H+ + H2O in the cytosol. L-glutamate 5-semialdehyde dehydratase (spontaneous), spontaneous (no gene).
- 1-Pyrroline-5-carboxylate + 2 H2O + Nicotinamide adenine dinucleotide => L-Glutamate + H+ + Nicotinamide adenine dinucleotide - reduced in the cytosol. 1-pyrroline-5-carboxylate dehydrogenase (EC 1.5.1.12), encoded by WP_062293174.1.
- ATP + L-Glutamate => ADP + L-Glutamate 5-phosphate in the cytosol. Glutamate 5-kinase (EC 2.7.2.11), encoded by WP_062288856.1.
- L-Glutamate 5-phosphate + H+ + Nicotinamide adenine dinucleotide phosphate - reduced => L-Glutamate 5-semialdehyde + Nicotinamide adenine dinucleotide phosphate + Phosphate in the cytosol. Glutamate-5-semialdehyde dehydrogenase (EC 1.2.1.41), encoded by WP_062288857.1.
- L-Glutamate 5-phosphate + H+ + Nicotinamide adenine dinucleotide - reduced => L-Glutamate 5-semialdehyde + Nicotinamide adenine dinucleotide + Phosphate in the cytosol. Glutamate 5 semialdehyde dehydrogenase (EC 1.2.1.41), encoded by WP_062288857.1.
- 1-Pyrroline-5-carboxylate + 2 H+ + Nicotinamide adenine dinucleotide phosphate - reduced => Nicotinamide adenine dinucleotide phosphate + L-Proline in the cytosol. Pyrroline-5-carboxylate reductase (EC 1.5.1.2), encoded by WP_062290018.1.
- Flavin adenine dinucleotide oxidized + L-Proline => 1-Pyrroline-5-carboxylate + Flavin adenine dinucleotide reduced + H+ in the cytosol. Proline dehydrogenase (EC 1.5.99.8), encoded by WP_062293174.1.
- 1-Pyrroline-5-carboxylate + 2 H+ + Nicotinamide adenine dinucleotide - reduced => Nicotinamide adenine dinucleotide + L-Proline in the cytosol. Pyrroline-5-carboxylate reductase(nadh) (EC 1.5.99.8), encoded by WP_062290018.1.
- H2O + Nicotinamide adenine dinucleotide + Succinic semialdehyde => 2 H+ + Nicotinamide adenine dinucleotide - reduced + Succinate in the cytosol. Succinate-semialdehyde dehydrogenase (NAD) (EC 1.2.1.24), encoded by WP_062287934.1 or WP_062287937.1 or WP_062294478.1.
- H2O + Nicotinamide adenine dinucleotide phosphate + Succinic semialdehyde => 2 H+ + Nicotinamide adenine dinucleotide phosphate - reduced + Succinate in the cytosol. Succinate-semialdehyde dehydrogenase (NADP) (EC 1.2.1.79), encoded by WP_062287934.1 or WP_062287937.1 or WP_082109985.1.
- N2-Acetyl-L-ornithine + H2O => Acetate + Ornithine in the cytosol. Acetylornithine deacetylase (EC 3.5.1.16), encoded by WP_062291174.1.
- Carbamoyl phosphate + Ornithine <=> L-Citrulline + H+ + Phosphate in the cytosol. Ornithine carbamoyltransferase (EC 2.1.3.3), encoded by WP_062294537.1.
- L-Aspartate + ATP + L-Citrulline => AMP + N(omega)-(L-Arginino)succinate + H+ + Diphosphate in the cytosol. Argininosuccinate synthase (EC 6.3.4.5), encoded by WP_062294538.1.
- N(omega)-(L-Arginino)succinate <=> L-Arginine + Fumarate in the cytosol. Argininosuccinate lyase (EC 4.3.2.1), encoded by WP_062294540.1.
- H2O + L-Prolinylglycine => Glycine + L-Proline in the cytosol. Aminopeptidase (pro-gly), encoded by WP_062293694.1.
- 2 ATP + L-Glutamine + H2O + Bicarbonate => 2 ADP + Carbamoyl phosphate + L-Glutamate + 2 H+ + Phosphate in the cytosol. Carbamoyl-phosphate synthase (glutamine-hydrolysing) (EC 6.3.5.5), encoded by WP_062293327.1 or WP_062293330.1.

Genes: WP_062287940.1, WP_062287949.1, WP_062287964.1, WP_062294533.1, WP_062294531.1, WP_062291174.1, WP_062294535.1, WP_062294529.1, WP_062293694.1, WP_062294540.1, WP_062294538.1, WP_062293327.1, WP_062293330.1, WP_062288857.1, WP_062288856.1, WP_062294537.1, WP_062293174.1, WP_062290018.1, WP_062287934.1, WP_062287937.1, WP_062294478.1, WP_082109985.1

Subsystem: Arginine and proline metabolism